One subsystem of 2213046.3 (emmamglass/ProbioticsAndWomensHealth), a genome-scale metabolic model of Robertkochia solimangrovi: 14 reactions and 14 genes.
The model file names no subsystems; reactions are grouped by the subsystem or pathway that their identifiers have in BiGG, VMH, KEGG or MetaCyc, so a group may be only a fragment of its pathway.
Identifiers like gaa:HX109_03510 are KEGG genes, often of other species, which seem to stand in for this genome's matching genes.

1. ATP:pantothenate 4'-phosphotransferase, EC 2.7.1.33, 2.7.1.34
   Pantetheine + ATP <=> Phosphopantetheine + ADP + H+  (cytosol)
   Genes: gaa:HX109_03510

2. [Acyl-carrier-protein] 4'-pantetheine-phosphohydrolase, EC 3.1.4.14
   ACP + H2O <=> apo-ACP + Phosphopantetheine + 2 H+  (cytosol)
   Genes: gaa:HX109_15905

3. Pantetheine-Phosphate Adenylyltransferase, EC 2.7.7.3
   ATP + Phosphopantetheine => PPi + Dephospho-CoA  (cytosol)
   Genes: gaa:HX109_08780

4. Dephospho-Coa Kinase, EC 2.7.1.24
   Dephospho-CoA + ATP => ADP + CoA + H+  (cytosol)
   Genes: pdt:Prede_1602 or gaa:HX109_11630

5. CoA:apo-[acyl-carrier-protein] pantetheinephosphotransferase, EC 2.7.8.-, 2.7.8.7
   CoA + apo-ACP <=> Adenosine 3-5-bisphosphate + ACP  (cytosol)
   Genes: acad:UA74_21000 or gaa:HX109_07445

6. ATP:pantothenate 4'-phosphotransferase, EC 2.7.1.33
   N-Pantothenoylcysteine + ATP <=> (R)-4'-Phosphopantothenoyl-L-cysteine + ADP + H+  (cytosol)
   Genes: gaa:HX109_03510

7. N-[(R)-4'-Phosphopantothenoyl]-L-cysteine carboxy-lyase, EC 4.1.1.36
   (R)-4'-Phosphopantothenoyl-L-cysteine + H+ => CO2 + Phosphopantetheine  (cytosol)
   Genes: gaa:HX109_15115

8. Acetolactate Synthase, EC 2.2.1.6
   2 Pyruvate + H+ => CO2 + ALCTT  (cytosol)
   Genes: rub:GBA63_11955 or fcm:BIW12_14345 or gaa:HX109_12435

9. 2,3-Dihydroxy-3-Methylbutanoate:Nadp+ Oxidoreductase (Isomerizing), EC 1.1.1.86
   ALCTT + NADPH + H+ <=> NADP + 2,3-Dihydroxy-isovalerate  (cytosol)
   Genes: gaa:HX109_12445

10. 2,3-Dihydroxy-3-methylbutanoate hydro-lyase, EC 4.2.1.9
   2,3-Dihydroxy-isovalerate => H2O + 3-Methyl-2-oxobutanoate  (cytosol)
   Genes: gaa:HX109_12430

11. 3-CH3-2-OXOBUTANOATE-OH-CH3-XFER-RXN, EC 2.1.2.11
   H2O + 3-Methyl-2-oxobutanoate + 5-10-Methylenetetrahydrofolate <=> 2-Dehydropantoate + Tetrahydrofolate  (cytosol)
   Genes: gaa:HX109_12525

12. ATP:pantothenate 4-phosphotransferase
   PAN [extracellular] + H2O [cytosol] + ATP [cytosol] => ADP [cytosol] + Phosphate [cytosol] + H+ [cytosol] + PAN [cytosol]

13. ATP:pantothenate 4'-phosphotransferase, EC 2.7.1.33
   ATP + PAN <=> 4-phosphopantothenate + ADP + H+  (cytosol)
   Genes: gaa:HX109_03510

14. (R)-4'-Phosphopantothenate:L-Cysteine Ligase, EC 6.3.2.5
   4-phosphopantothenate + CTP + L-Cysteine => PPi + CMP + 2 H+ + (R)-4'-Phosphopantothenoyl-L-cysteine  (cytosol)
   Genes: gaa:HX109_15115

Genes: gaa:HX109_15905, pdt:Prede_1602, gaa:HX109_11630, gaa:HX109_03510, gaa:HX109_12525, gaa:HX109_12430, gaa:HX109_12445, rub:GBA63_11955, fcm:BIW12_14345, gaa:HX109_12435, gaa:HX109_08780, gaa:HX109_15115, acad:UA74_21000, gaa:HX109_07445

Subsystem: Pantothenate and CoA biosynthesis